Fatty acid beta-oxidation in Ophiostoma piceae UAMH 11346

Class: Lipid metabolism. Proteins placed by automatic annotation (unreviewed entries).

Other members. Genes: F503_05153 (S3CTN1), F503_02874 (S3CYP5)
